Tetrahydrofolylpolyglutamate biosynthesis in Malus baccata

Class: Cofactor biosynthesis. Proteins placed by automatic annotation (unreviewed entries).

Member: tetrahydrofolate synthase (EC 6.3.2.17). Genes: C1H46_037886 (A0A540KRG5)
  (6S)-5,6,7,8-tetrahydrofolyl-(gamma-L-Glu)(n) + L-glutamate + ATP = (6S)-5,6,7,8-tetrahydrofolyl-(gamma-L-Glu)(n+1) + ADP + phosphate + H(+) [RHEA:10580]
